Alanine, aspartate and glutamate metabolism in Jannaschia sp. CCS1
Subsystem of KBase model GCF_000013565.1, a genome-scale metabolic model of Jannaschia sp. CCS1. It holds 13 reactions and 22 genes.
The model file names no subsystems; reactions are grouped by the subsystem or pathway that their identifiers have in BiGG, VMH, KEGG or MetaCyc, so a group may be only a fragment of its pathway.

1. (S)-1-pyrroline-5-carboxylate:NAD+ oxidoreductase, EC 1.5.1.12
   2 H2O + NAD + 1-Pyrroline-5-carboxylate ⇌ NADH + L-Glutamate + H+  (cytosol)
   Genes: JANN_RS17715
   KEGG R00707

2. L-glutamine:D-fructose-6-phosphate isomerase (deaminating), EC 2.6.1.16
   L-Glutamine + D-fructose-6-phosphate ⇌ L-Glutamate + D-Glucosamine phosphate  (cytosol)
   Genes: JANN_RS16145
   KEGG R00768

3. L-Glutamate:NAD+ oxidoreductase (deaminating), EC 1.4.1.2, 1.4.1.3, 1.4.1.4
   H2O + NAD + L-Glutamate ⇌ NADH + NH3 + 2-Oxoglutarate + H+  (cytosol)
   Genes: JANN_RS17440
   KEGG R00243

4. 4-Aminobutanoate:2-oxoglutarate aminotransferase, EC 2.6.1.19
   2-Oxoglutarate + GABA ⇌ L-Glutamate + 4-Oxobutanoate  (cytosol)
   Genes: JANN_RS04325 and JANN_RS15555
   KEGG R01648

5. L-Glutamate:ammonia ligase (ADP-forming), EC 6.3.1.2
   ATP + NH3 + L-Glutamate → ADP + Phosphate + L-Glutamine + H+  (cytosol)
   Genes: JANN_RS07680
   KEGG R00253

6. L-Glutamine amidohydrolase, EC 3.5.1.2, 3.5.1.38, 6.3.5.4
   H2O + L-Glutamine → NH3 + L-Glutamate  (cytosol)
   Genes: JANN_RS16955
   KEGG R00256

7. L-Glutamate:NADP+ oxidoreductase (deaminating), EC 1.4.1.3, 1.4.1.4
   H2O + NADP + L-Glutamate ⇌ NADPH + NH3 + 2-Oxoglutarate + H+  (cytosol)
   Genes: JANN_RS17440
   KEGG R00248

8. L-Aspartate:2-oxoglutarate aminotransferase, EC 2.6.1.1
   2-Oxoglutarate + L-Aspartate ⇌ L-Glutamate + Oxaloacetate  (cytosol)
   Genes: JANN_RS20955 and JANN_RS09555 and JANN_RS13460 and JANN_RS00150 and JANN_RS20920
   KEGG R00355

9. L-Glutamate:NADP+ oxidoreductase (transaminating), EC 1.4.1.13
   NADP + 2 L-Glutamate ⇌ NADPH + 2-Oxoglutarate + L-Glutamine + H+  (cytosol)
   Genes: JANN_RS06135 and JANN_RS01280 and JANN_RS15815 and JANN_RS17210 and JANN_RS01265
   KEGG R00114

10. L-Alanine:NAD+ oxidoreductase (deaminating), EC 1.4.1.1
   H2O + NAD + L-Alanine ⇌ NADH + NH3 + Pyruvate + H+  (cytosol)
   Genes: JANN_RS02330
   KEGG R00396

11. L-Citrulline:L-aspartate ligase (AMP-forming), EC 6.3.4.5
   ATP + L-Aspartate + Citrulline ⇌ PPi + AMP + 2 H+ + L-Argininosuccinate  (cytosol)
   Genes: JANN_RS00335
   KEGG R01954

12. 2-(Nomega-L-arginino)succinate arginine-lyase (fumarate-forming), EC 4.3.2.1
   L-Argininosuccinate ⇌ L-Arginine + Fumarate  (cytosol)
   Genes: JANN_RS02525 and JANN_RS22010 and JANN_RS13115
   KEGG R01086

13. L-Aspartate:ammonia ligase (AMP-forming), EC 6.3.1.1, 6.3.5.4
   ATP + NH3 + L-Aspartate → PPi + AMP + 2 H+ + L-Asparagine  (cytosol)
   KEGG R00483

Genes: JANN_RS02525, JANN_RS22010, JANN_RS13115, JANN_RS16145, JANN_RS17715, JANN_RS17440, JANN_RS04325, JANN_RS15555, JANN_RS07680, JANN_RS16955, JANN_RS02330, JANN_RS20955, JANN_RS09555, JANN_RS13460, JANN_RS00150, JANN_RS20920, JANN_RS00335, JANN_RS06135, JANN_RS01280, JANN_RS15815, JANN_RS17210, JANN_RS01265